Alpha-ribazole biosynthesis in Embleya hyalina

Class: Nucleoside biosynthesis. Proteins placed by automatic annotation (unreviewed entries).

Sub-pathway: alpha-ribazole from 5,6-dimethylbenzimidazole
Step 1 of 2: nicotinate-nucleotide--dimethylbenzimidazole phosphoribosyltransferase (EC 2.4.2.21). Genes: cobT (EHYA_01522, A0A401YH30), cobT (EHYA_03991, A0A401YP17)
  5,6-dimethylbenzimidazole + nicotinate beta-D-ribonucleotide = alpha-ribazole 5'-phosphate + nicotinate + H(+) [RHEA:11196]
